# O-Antigen repeat unit biosynthesis - Corynebacterium lujinxingii
KEGG pathway cluj00542
Organism: Corynebacterium lujinxingii (Prokaryotes > Bacteria > Actinomycetota > Corynebacterium)
Projected from a reference pathway through KEGG orthologs, so not all of it need apply to this organism.
Class: Metabolism > Glycan biosynthesis and metabolism

O-antigen is a repetitive glycan polymer synthesized as the most variable part in the lipopolysaccharide (LPS) biosynthesis (map00541). Structural diversity of O-antigen repeat units results from genetic diversity as summarized here for completely sequenced Escherichia coli genomes, many of which are for pathogenic strains.

Genes
* IAU68_04900: undecaprenyl/decaprenyl-phosphate alpha-N-acetylglucosaminyl 1-phosphate transferase [K02851; EC 2.7.8.33, 2.7.8.35]
